Organism: Amazonocrinis nigriterrae CENA67. Proteins placed by automatic annotation (unreviewed entries).

Other members. Genes: I8748_15635 (A0A8J7HVX5)

Pathway: glycogen metabolism (glycan biosynthesis) in Amazonocrinis nigriterrae CENA67.
